A KEGG organism pathway
Organism: Oncorhynchus masou masou (cherry salmon) (Eukaryotes > Animals > Fishes > other Teleostei)
Projected from a reference pathway through KEGG orthologs, so not all of it need apply to this organism.

## Interactions and regulation (reference wiring, genes placed by orthology)
135512202 [EGFR] group (135512202 [EGFR], 135517289 [EGFR], 135522879 [EGFR], 135558868 [EGFR]) activates 135523903 [GRB2].
135520912 [SOS]/135525487 [SOS]/135539450 [SOS] binds 135523903 [GRB2].
kras group (kras, 135524248 [KRAS], 135532818 [KRAS], 135532908 [KRAS], 135533006 [KRAS]) binds 135523903 [GRB2].
kras group activates 135515549 [BRAF]/135534153 [BRAF].
135515549 [BRAF]/135534153 [BRAF] phosphorylates map2k1.
map2k1 phosphorylates 135507112 [ERK]/135555983 [ERK]/135556099 [ERK].
135507112 [ERK]/135555983 [ERK]/135556099 [ERK] phosphorylates 135546543 [ETS1].
135507112 [ERK]/135555983 [ERK]/135556099 [ERK] inhibits etv7.

## Genes
piwil1 (135540534): aubergine [K02156]
135552605: aubergine [K02156]
135511082: formin 2 [K02184]
135546543: protein c-ets-1-B isoform X1 [K02678]
135520912: son of sevenless homolog 1-like isoform X1 [K03099]
135525487: son of sevenless homolog 2-like [K03099]
135539450: son of sevenless homolog 1-like isoform X1 [K03099]
etv7 (135503833): transcription factor ETV7 [K03211]
135512202: epidermal growth factor receptor-like isoform X1 [K04361; EC 2.7.10.1]
135517289: melanoma receptor tyrosine-protein kinase-like [K04361; EC 2.7.10.1]
135522879: melanoma receptor tyrosine-protein kinase-like [K04361; EC 2.7.10.1]
135558868: epidermal growth factor receptor-like [K04361; EC 2.7.10.1]
135523903: growth factor receptor-bound protein 2-like [K04364]
135515549: serine/threonine-protein kinase B-raf-like isoform X1 [K04365; EC 2.7.11.1]
135534153: serine/threonine-protein kinase B-raf [K04365; EC 2.7.11.1]
map2k1 (135556775): (RefSeq) dual specificity mitogen-activated protein kinase kinase 1 [K04368; EC 2.7.12.2]
135507112: mitogen-activated protein kinase 1 [K04371; EC 2.7.11.24]
135555983: mitogen-activated protein kinase 1-like [K04371; EC 2.7.11.24]
135556099: mitogen-activated protein kinase 1-like [K04371; EC 2.7.11.24]
kras (135509201): GTPase KRas isoform X1 [K07827]
135524248: GTPase KRas [K07827]
135532818: GTPase KRas [K07827]
135532908: GTPase KRas [K07827]
135533006: GTPase KRas [K07827]
notch2 (135512840): Notch 2 [K20994]
135556469: Notch 2 [K20994]
notch3 (135554161): Notch 3 [K20995]

Name of this pathway: Dorso-ventral axis formation - Oncorhynchus masou masou (cherry salmon)
KEGG pathway omm04320
Class: Organismal Systems > Development and regeneration
